D-alanine biosynthesis in Thermosulfurimonas dismutans

Class: Amino-acid biosynthesis. Proteins placed by automatic annotation (unreviewed entries).

Sub-pathway: D-alanine from L-alanine
Step 1 of 1: alanine racemase (EC 5.1.1.1). Genes: TDIS_1936 (A0A179D1K6)
  L-alanine = D-alanine [RHEA:20249]
